Organism: Homo sapiens

Components:
- UFL1 (E3 UFM1-protein ligase 1, UniProt O94874)
- UFM1 (Ubiquitin-fold modifier 1, UniProt P61960)
- DDRGK1 (DDRGK domain-containing protein 1, UniProt Q96HY6)
- CDK5RAP3 (CDK5 regulatory subunit-associated protein 3, UniProt Q96JB5)
- UBA5 (Ubiquitin-like modifier-activating enzyme 5, UniProt Q9GZZ9)
- UFC1 (Ubiquitin-fold modifier-conjugating enzyme 1, UniProt Q9Y3C8)

hu.MAP: huMAP3_03937.1
Evidence: machine learning method evidence used in automatic assertion (ECO:0008004)

Complex: Predicted complex CDK5RAP3-DDRGK1-UBA5-UFC1 and others
Complex Portal accession: CPX-19154